Chloroalkane and chloroalkene degradation - Metapseudomonas lalkuanensis
KEGG pathway plal00625
Organism: Metapseudomonas lalkuanensis (Prokaryotes > Bacteria > other Gammaproteobacteria > Metapseudomonas)
Projected from a reference pathway through KEGG orthologs, so not all of it need apply to this organism.
Class: Metabolism > Xenobiotics biodegradation and metabolism

## Reactions
  Formaldehyde => Formate. Formaldehyde + NAD+ + H2O <=> Formate + NADH + H+ (R00604, EC 1.2.1.46). Catalysed by glutathione-independent formaldehyde dehydrogenase: fdhA (FXN65_02160).
  2-Chloroethanol => Chloroacetaldehyde. 2-Chloroethanol + 2 Ferricytochrome c <=> Chloroacetaldehyde + 2 Ferrocytochrome c + 2 H+ (R05285, EC 1.1.2.8). Catalysed by alcohol dehydrogenase (cytochrome c): FXN65_12380, FXN65_12410.
  Chloroacetaldehyde => Chloroacetic acid. Chloroacetaldehyde + NAD+ + H2O <=> Chloroacetic acid + NADH + H+ (R05286, EC 1.2.1.3). Catalysed by aldehyde dehydrogenase (NAD+): FXN65_15160, FXN65_15935, FXN65_20385.
  Chloroacetic acid => Glycolate. Chloroacetic acid + H2O <=> Glycolate + Hydrochloric acid (R05287, EC 3.8.1.2). Catalysed by 2-haloacid dehalogenase: FXN65_20380, FXN65_20405.
  trans-3-Chloro-2-propene-1-ol => trans-3-Chloroallyl aldehyde. trans-3-Chloro-2-propene-1-ol + NAD+ <=> trans-3-Chloroallyl aldehyde + NADH + H+ (R05233, EC 1.1.1.1). Catalysed by S-(hydroxymethyl)glutathione dehydrogenase / alcohol dehydrogenase: FXN65_21825; alcohol dehydrogenase, propanol-preferring: adhP (FXN65_27430).
  trans-3-Chloroallyl aldehyde => trans-3-Chloroacrylic acid. trans-3-Chloroallyl aldehyde + H2O <=> trans-3-Chloroacrylic acid + 2 H+ (R05237, EC 1.2.1.3). Catalysed by aldehyde dehydrogenase (NAD+): FXN65_15160, FXN65_15935, FXN65_20385.
  cis-3-Chloro-2-propene-1-ol => cis-3-Chloroallyl aldehyde. cis-3-Chloro-2-propene-1-ol + NAD+ <=> cis-3-Chloroallyl aldehyde + NADH + H+ (R05234, EC 1.1.1.1). Catalysed by S-(hydroxymethyl)glutathione dehydrogenase / alcohol dehydrogenase: FXN65_21825; alcohol dehydrogenase, propanol-preferring: adhP.
  cis-3-Chloroallyl aldehyde => cis-3-Chloroacrylic acid. cis-3-Chloroallyl aldehyde + H2O <=> cis-3-Chloroacrylic acid + 2 H+ (R05238, EC 1.2.1.3). Catalysed by aldehyde dehydrogenase (NAD+): FXN65_15160, FXN65_15935, FXN65_20385.
